Thymidylate biosynthesis in Halogeometricum borinquense DSM 11551

Genome GCF_000172995.2 (Euryarchaeota); 3 of 7 orthologous groups present.

- Dcd, dCTP deaminase (COG0717; EC 3.5.4.13): HBOR_RS02660 (WP_006055282.1, 160 aa), HBOR_RS12305 (WP_006056437.1, 207 aa)
  dCTP + H2O + H(+) = dUTP + NH4(+)
- ThyA, Thymidylate synthase (COG0207; EC 2.1.1.45): HBOR_RS06975 (WP_006054256.1, 332 aa)
  dUMP + (6R)-5,10-methylene-5,6,7,8-tetrahydrofolate = 7,8-dihydrofolate + dTMP
- Tmk, Thymidylate kinase (COG0125; EC 2.7.4.9): HBOR_RS03110 (WP_006055189.1, 199 aa)
  dTMP + ATP = dTDP + ADP
Not found in this genome: NrdD (COG1328), Dut (COG0756), Dut2 (COG4508), ThyX (COG1351)
